Organism: Cucumis sativus
Source: MapMan bin assignment (MapMan store resource 536)

Genes assigned to this bin (5):
csav3_3g005590, csav3_3g018080, csav3_3g023380, csav3_6g043710, csav3_6g043720

MapMan bin: Phytohormone action > auxin > conjugation and degradation > indole-3-acetic acid-amido synthetase
Identifier: 11.2.3.1
Parent bin: Phytohormone action > auxin > conjugation and degradation
